Ether lipid metabolism - Amphiura filiformis
KEGG pathway afil00565
Organism: Amphiura filiformis (Eukaryotes > Animals > other Deuterostomes > Echinoderms)
Projected from a reference pathway through KEGG orthologs, so not all of it need apply to this organism.
Only part of this genome's gene assignments is listed here.
Class: Metabolism > Lipid metabolism

[Reactions]
* 1-(1-Alkenyl)-sn-glycero-3-phosphocholine => sn-Glycero-3-phosphocholine. 1-(1-Alkenyl)-sn-glycero-3-phosphocholine + H2O <=> Aldehyde + sn-Glycero-3-phosphocholine (R02745, EC 3.3.2.2). Catalysed by alkenylglycerophosphocholine hydrolase: 140168432.
* sn-Glycero-3-phosphoethanolamine => 1-(1-Alkenyl)-sn-glycero-3-phosphoethanolamine. 1-(1-Alkenyl)-sn-glycero-3-phosphoethanolamine + H2O <=> Aldehyde + sn-Glycero-3-phosphoethanolamine (R03415, EC 3.3.2.2). Catalysed by alkenylglycerophosphocholine hydrolase: 140168432.
* O-1-Alk-1-enyl-2-acyl-sn-glycero-3-phosphoethanolamine => 1-(1-Alkenyl)-sn-glycero-3-phosphoethanolamine. O-1-Alk-1-enyl-2-acyl-sn-glycero-3-phosphoethanolamine + H2O <=> 1-(1-Alkenyl)-sn-glycero-3-phosphoethanolamine + Carboxylate (R07379, EC 3.1.1.4). Catalysed by calcium-independent phospholipase A2: 140151028; HRAS-like suppressor 3: 140157626.
* 1-(1-Alkenyl)-sn-glycero-3-phosphoethanolamine => 1-(1-Alkenyl)-sn-glycero-3-phosphate. 1-(1-Alkenyl)-sn-glycero-3-phosphoethanolamine + H2O <=> 1-(1-Alkenyl)-sn-glycero-3-phosphate + Ethanolamine (R07388, EC 3.1.4.39). Catalysed by lysophospholipase D: 140164974.
* O-1-Alk-1-enyl-2-acyl-sn-glycero-3-phosphoethanolamine <=> 1-Alkenyl-2-acylglycerol. O-1-Alk-1-enyl-2-acyl-sn-glycero-3-phosphoethanolamine + CMP <=> 1-Alkenyl-2-acylglycerol + CDP-ethanolamine (R07384, EC 2.7.8.1). Catalysed by ethanolaminephosphotransferase: 140165868.
* O-1-Alk-1-enyl-2-acyl-sn-glycero-3-phosphoethanolamine => 2-Acyl-1-(1-alkenyl)-sn-glycero-3-phosphate. O-1-Alk-1-enyl-2-acyl-sn-glycero-3-phosphoethanolamine + H2O <=> 2-Acyl-1-(1-alkenyl)-sn-glycero-3-phosphate + Ethanolamine (R07385, EC 3.1.4.4). Catalysed by phospholipase D1/2: 140166507; phospholipase D3/4: 140153265.
* 1-Alkyl-2-acetyl-sn-glycerol => 2-Acetyl-1-alkyl-sn-glycero-3-phosphocholine. CDP-choline + 1-Alkyl-2-acetyl-sn-glycerol <=> CMP + 2-Acetyl-1-alkyl-sn-glycero-3-phosphocholine (R04321, EC 2.7.8.2). Catalysed by diacylglycerol cholinephosphotransferase: 140155202.
* 2-Acetyl-1-alkyl-sn-glycero-3-phosphocholine => 1-Organyl-2-lyso-sn-glycero-3-phosphocholine. 2-Acetyl-1-alkyl-sn-glycero-3-phosphocholine + H2O <=> 1-Organyl-2-lyso-sn-glycero-3-phosphocholine + Acetate (R04452, EC 3.1.1.47). Catalysed by platelet-activating factor acetylhydrolase: 140170306; platelet-activating factor acetylhydrolase IB subunit alpha: 140168523; platelet-activating factor acetylhydrolase IB subunit beta/gamma: 140169758.
* 1-Organyl-2-lyso-sn-glycero-3-phosphocholine => 2-Acetyl-1-alkyl-sn-glycero-3-phosphocholine. Acetyl-CoA + 1-Organyl-2-lyso-sn-glycero-3-phosphocholine <=> CoA + 2-Acetyl-1-alkyl-sn-glycero-3-phosphocholine (R03437, EC 2.3.1.67). Catalysed by lysophosphatidylcholine acyltransferase / lyso-PAF acetyltransferase: 140146331.
* 1-Organyl-2-lyso-sn-glycero-3-phosphocholine => 1-Radyl-2-acyl-sn-glycero-3-phosphocholine. Acyl-CoA + 1-Organyl-2-lyso-sn-glycero-3-phosphocholine <=> CoA + 1-Radyl-2-acyl-sn-glycero-3-phosphocholine (R03438, EC 2.3.1.23). Catalysed by lysophosphatidylcholine acyltransferase / lyso-PAF acetyltransferase: 140146331.
* 1-Radyl-2-acyl-sn-glycero-3-phosphocholine => 1-Organyl-2-lyso-sn-glycero-3-phosphocholine. 1-Radyl-2-acyl-sn-glycero-3-phosphocholine + H2O <=> 1-Organyl-2-lyso-sn-glycero-3-phosphocholine + Carboxylate (R07387, EC 3.1.1.4). Catalysed by calcium-independent phospholipase A2: 140151028; HRAS-like suppressor 3: 140157626.
* 2-Acyl-1-alkyl-sn-glycero-3-phosphate => 1-Alkyl-2-acylglycerol. 2-Acyl-1-alkyl-sn-glycero-3-phosphate + H2O <=> 1-Alkyl-2-acylglycerol + Orthophosphate (R04162, EC 3.1.3.4). Catalysed by phospholipid phosphatase: 140146292.
* 1-Alkyl-2-acylglycerol => 1-Alkyl-2-acylglycerophosphoethanolamine. CDP-ethanolamine + 1-Alkyl-2-acylglycerol <=> CMP + 1-Alkyl-2-acylglycerophosphoethanolamine (R06364, EC 2.7.8.1). Catalysed by ethanolaminephosphotransferase: 140165868.
* 1-Alkyl-2-acylglycerophosphoethanolamine => O-1-Alk-1-enyl-2-acyl-sn-glycero-3-phosphoethanolamine. 1-Alkyl-2-acylglycerophosphoethanolamine + 2 Ferrocytochrome b5 + Oxygen + 2 H+ <=> O-1-Alk-1-enyl-2-acyl-sn-glycero-3-phosphoethanolamine + 2 Ferricytochrome b5 + 2 H2O (R04571, EC 1.14.19.77). Catalysed by plasmanylethanolamine desaturase: 140135767.
* 1-Alkyl-2-acylglycerol => 1-Radyl-2-acyl-sn-glycero-3-phosphocholine. 1-Alkyl-2-acylglycerol + CDP-choline <=> 1-Radyl-2-acyl-sn-glycero-3-phosphocholine + CMP (R07389, EC 2.7.8.2). Catalysed by diacylglycerol cholinephosphotransferase: 140155202.
* Galactosyl-1-alkyl-2-acylglycerol => Seminolipid. 3'-Phosphoadenylyl sulfate + Galactosyl-1-alkyl-2-acylglycerol <=> Adenosine 3',5'-bisphosphate + Seminolipid (R10805, EC 2.8.2.11). Catalysed by galactosylceramide sulfotransferase: 140139686, 140159584, 140167594.
* Acylglycerone phosphate => O-Alkylglycerone phosphate. Acylglycerone phosphate + Long-chain alcohol <=> O-Alkylglycerone phosphate + Long-chain acid anion (R04311, EC 2.5.1.26). Catalysed by alkyldihydroxyacetonephosphate synthase: 140143121.
